Selenocysteinyl-tRNA(Sec) biosynthesis in Veillonella montpellierensis DNF00314

Class: Aminoacyl-tRNA biosynthesis. Proteins placed by automatic annotation (unreviewed entries).

Sub-pathway: L-seryl-tRNA(Sec) from L-serine and tRNA(Sec)
Step 1 of 1: serine--tRNA ligase (EC 6.1.1.11). Genes: serS (HMPREF0872_05730, A0A096AKL6)
  tRNA(Sec) + L-serine + ATP = L-seryl-tRNA(Sec) + AMP + diphosphate + H(+) [RHEA:42580]
  tRNA(Ser) + L-serine + ATP = L-seryl-tRNA(Ser) + AMP + diphosphate + H(+) [RHEA:12292]
